Fatty acid beta-oxidation in Chelatococcus asaccharovorans

Class: Lipid metabolism. Proteins placed by automatic annotation (unreviewed entries).

Member: 3-hydroxyacyl-CoA dehydrogenase (EC 1.1.1.35). Genes: C7450_12613 (A0A2V3TS50), C7450_104101 (A0A2V3U9I1), C7450_101927 (A0A2V3ULG2)
  a (3S)-3-hydroxyacyl-CoA + NAD(+) = a 3-oxoacyl-CoA + NADH + H(+) [RHEA:22432]
